Organism: Tarenaya hassleriana
Source: PlantRegMap (part 2 of 2)
Method: promoter scan with the factor's binding motif, no further support

Genes with the motif in their promoter, continued:
LOC104812999, LOC104813000, LOC104813014, LOC104813015, LOC104813019, LOC104813028, LOC104813041, LOC104813048, LOC104813054, LOC104813070, LOC104813088, LOC104813097, LOC104813108, LOC104813121, LOC104813158, LOC104813168, LOC104813186, LOC104813193, LOC104813200, LOC104813208, LOC104813216, LOC104813217, LOC104813235, LOC104813241, LOC104813246,
LOC104813262, LOC104813263, LOC104813272, LOC104813274, LOC104813277, LOC104813281, LOC104813290, LOC104813296, LOC104813308, LOC104813319, LOC104813321, LOC104813336, LOC104813337, LOC104813340, LOC104813351, LOC104813357, LOC104813361, LOC104813364, LOC104813383, LOC104813385, LOC104813392, LOC104813407, LOC104813436, LOC104813457, LOC104813459,
LOC104813462, LOC104813468, LOC104813473, LOC104813488, LOC104813509, LOC104813540, LOC104813568, LOC104813578, LOC104813589, LOC104813597, LOC104813609, LOC104813623, LOC104813659, LOC104813673, LOC104813674, LOC104813680, LOC104813681, LOC104813735, LOC104813746, LOC104813756, LOC104813771, LOC104813778, LOC104813780, LOC104813805, LOC104813834,
LOC104813839, LOC104813852, LOC104813864, LOC104813865, LOC104813866, LOC104813874, LOC104813923, LOC104813927, LOC104813928, LOC104813936, LOC104813960, LOC104813984, LOC104814021, LOC104814037, LOC104814052, LOC104814061, LOC104814095, LOC104814106, LOC104814107, LOC104814113, LOC104814127, LOC104814128, LOC104814131, LOC104814134, LOC104814153,
LOC104814163, LOC104814172, LOC104814180, LOC104814183, LOC104814194, LOC104814197, LOC104814203, LOC104814206, LOC104814232, LOC104814283, LOC104814287, LOC104814303, LOC104814306, LOC104814340, LOC104814350, LOC104814364, LOC104814368, LOC104814377, LOC104814385, LOC104814397, LOC104814400, LOC104814410, LOC104814424, LOC104814436, LOC104814441,
LOC104814451, LOC104814462, LOC104814486, LOC104814488, LOC104814493, LOC104814497, LOC104814499, LOC104814527, LOC104814528, LOC104814542, LOC104814570, LOC104814573, LOC104814574, LOC104814599, LOC104814601, LOC104814605, LOC104814610, LOC104814629, LOC104814645, LOC104814655, LOC104814658, LOC104814664, LOC104814668, LOC104814678, LOC104814679,
LOC104814682, LOC104814688, LOC104814694, LOC104814697, LOC104814709, LOC104814718, LOC104814729, LOC104814741, LOC104814747, LOC104814768, LOC104814805, LOC104814807, LOC104814812, LOC104814850, LOC104814860, LOC104814861, LOC104814872, LOC104814896, LOC104814910, LOC104814926, LOC104814932, LOC104814935, LOC104814942, LOC104814943, LOC104814951,
LOC104814952, LOC104814957, LOC104814969, LOC104814993, LOC104814996, LOC104815005, LOC104815006, LOC104815015, LOC104815024, LOC104815042, LOC104815089, LOC104815091, LOC104815093, LOC104815141, LOC104815142, LOC104815151, LOC104815152, LOC104815161, LOC104815163, LOC104815190, LOC104815204, LOC104815213, LOC104815226, LOC104815254, LOC104815292,
LOC104815293, LOC104815295, LOC104815310, LOC104815344, LOC104815349, LOC104815355, LOC104815360, LOC104815365, LOC104815387, LOC104815392, LOC104815409, LOC104815419, LOC104815420, LOC104815446, LOC104815447, LOC104815461, LOC104815468, LOC104815470, LOC104815474, LOC104815499, LOC104815506, LOC104815512, LOC104815539, LOC104815541, LOC104815543,
LOC104815548, LOC104815549, LOC104815582, LOC104815607, LOC104815632, LOC104815645, LOC104815655, LOC104815657, LOC104815663, LOC104815664, LOC104815702, LOC104815708, LOC104815753, LOC104815756, LOC104815758, LOC104815761, LOC104815774, LOC104815777, LOC104815779, LOC104815794, LOC104815796, LOC104815816, LOC104815824, LOC104815832, LOC104815840,
LOC104815848, LOC104815850, LOC104815853, LOC104815863, LOC104815866, LOC104815877, LOC104815886, LOC104815887, LOC104815889, LOC104815890, LOC104815892, LOC104815902, LOC104815921, LOC104815922, LOC104815925, LOC104815926, LOC104815927, LOC104815972, LOC104815976, LOC104815985, LOC104816011, LOC104816033, LOC104816041, LOC104816043, LOC104816049,
LOC104816054, LOC104816061, LOC104816064, LOC104816068, LOC104816073, LOC104816084, LOC104816091, LOC104816092, LOC104816093, LOC104816094, LOC104816095, LOC104816099, LOC104816105, LOC104816113, LOC104816115, LOC104816122, LOC104816135, LOC104816164, LOC104816178, LOC104816180, LOC104816182, LOC104816201, LOC104816202, LOC104816235, LOC104816261,
LOC104816263, LOC104816269, LOC104816271, LOC104816314, LOC104816319, LOC104816327, LOC104816334, LOC104816340, LOC104816350, LOC104816353, LOC104816364, LOC104816369, LOC104816373, LOC104816380, LOC104816383, LOC104816384, LOC104816385, LOC104816394, LOC104816441, LOC104816451, LOC104816453, LOC104816457, LOC104816471, LOC104816487, LOC104816495,
LOC104816501, LOC104816539, LOC104816543, LOC104816544, LOC104816546, LOC104816555, LOC104816558, LOC104816576, LOC104816595, LOC104816596, LOC104816617, LOC104816619, LOC104816634, LOC104816667, LOC104816676, LOC104816682, LOC104816709, LOC104816724, LOC104816739, LOC104816740, LOC104816757, LOC104816811, LOC104816820, LOC104816822, LOC104816823,
LOC104816829, LOC104816832, LOC104816853, LOC104816881, LOC104816891, LOC104816892, LOC104816917, LOC104816933, LOC104816946, LOC104816948, LOC104816965, LOC104816972, LOC104816975, LOC104816995, LOC104817000, LOC104817013, LOC104817033, LOC104817039, LOC104817040, LOC104817079, LOC104817101, LOC104817102, LOC104817118, LOC104817133, LOC104817166,
LOC104817178, LOC104817180, LOC104817193, LOC104817202, LOC104817205, LOC104817206, LOC104817240, LOC104817253, LOC104817259, LOC104817274, LOC104817291, LOC104817310, LOC104817312, LOC104817315, LOC104817331, LOC104817335, LOC104817336, LOC104817338, LOC104817371, LOC104817382, LOC104817401, LOC104817405, LOC104817420, LOC104817428, LOC104817439,
LOC104817441, LOC104817448, LOC104817453, LOC104817474, LOC104817480, LOC104817481, LOC104817484, LOC104817486, LOC104817487, LOC104817489, LOC104817498, LOC104817517, LOC104817518, LOC104817536, LOC104817540, LOC104817555, LOC104817556, LOC104817561, LOC104817575, LOC104817596, LOC104817602, LOC104817608, LOC104817613, LOC104817614, LOC104817632,
LOC104817644, LOC104817646, LOC104817648, LOC104817664, LOC104817665, LOC104817671, LOC104817707, LOC104817720, LOC104817753, LOC104817759, LOC104817760, LOC104817780, LOC104817791, LOC104817799, LOC104817801, LOC104817813, LOC104817822, LOC104817825, LOC104817826, LOC104817827, LOC104817837, LOC104817870, LOC104817874, LOC104817887, LOC104817949,
LOC104817950, LOC104817973, LOC104817979, LOC104817981, LOC104817982, LOC104818012, LOC104818030, LOC104818031, LOC104818032, LOC104818048, LOC104818050, LOC104818062, LOC104818065, LOC104818068, LOC104818079, LOC104818083, LOC104818086, LOC104818101, LOC104818103, LOC104818109, LOC104818115, LOC104818120, LOC104818129, LOC104818130, LOC104818136,
LOC104818166, LOC104818173, LOC104818176, LOC104818184, LOC104818186, LOC104818192, LOC104818200, LOC104818222, LOC104818223, LOC104818229, LOC104818241, LOC104818254, LOC104818255, LOC104818265, LOC104818266, LOC104818268, LOC104818276, LOC104818280, LOC104818290, LOC104818311, LOC104818315, LOC104818323, LOC104818331, LOC104818342, LOC104818349,
LOC104818370, LOC104818372, LOC104818374, LOC104818382, LOC104818389, LOC104818391, LOC104818403, LOC104818426, LOC104818437, LOC104818440, LOC104818445, LOC104818469, LOC104818478, LOC104818482, LOC104818487, LOC104818494, LOC104818502, LOC104818512, LOC104818513, LOC104818515, LOC104818517, LOC104818524, LOC104818525, LOC104818528, LOC104818529,
LOC104818530, LOC104818547, LOC104818550, LOC104818551, LOC104818572, LOC104818579, LOC104818593, LOC104818594, LOC104818622, LOC104818635, LOC104818639, LOC104818643, LOC104818648, LOC104818659, LOC104818662, LOC104818689, LOC104818690, LOC104818693, LOC104818699, LOC104818702, LOC104818724, LOC104818728, LOC104818759, LOC104818760, LOC104818766,
LOC104818776, LOC104818788, LOC104818801, LOC104818802, LOC104818804, LOC104818820, LOC104818830, LOC104818832, LOC104818841, LOC104818843, LOC104818868, LOC104818873, LOC104818887, LOC104818917, LOC104818935, LOC104818938, LOC104818963, LOC104818964, LOC104819036, LOC104819037, LOC104819059, LOC104819075, LOC104819087, LOC104819092, LOC104819121,
LOC104819128, LOC104819151, LOC104819161, LOC104819169, LOC104819180, LOC104819181, LOC104819203, LOC104819217, LOC104819224, LOC104819227, LOC104819237, LOC104819239, LOC104819241, LOC104819248, LOC104819250, LOC104819251, LOC104819263, LOC104819264, LOC104819271, LOC104819284, LOC104819294, LOC104819308, LOC104819322, LOC104819326, LOC104819328,
LOC104819337, LOC104819339, LOC104819361, LOC104819362, LOC104819370, LOC104819374, LOC104819375, LOC104819390, LOC104819392, LOC104819409, LOC104819410, LOC104819414, LOC104819422, LOC104819433, LOC104819441, LOC104819448, LOC104819496, LOC104819505, LOC104819507, LOC104819511, LOC104819524, LOC104819541, LOC104819543, LOC104819558, LOC104819563,
LOC104819570, LOC104819574, LOC104819577, LOC104819602, LOC104819628, LOC104819676, LOC104819699, LOC104819724, LOC104819795, LOC104819797, LOC104819801, LOC104819818, LOC104819820, LOC104819836, LOC104819839, LOC104819845, LOC104819865, LOC104819879, LOC104819909, LOC104819928, LOC104819945, LOC104819974, LOC104820006, LOC104820024, LOC104820026,
LOC104820029, LOC104820052, LOC104820080, LOC104820083, LOC104820087, LOC104820092, LOC104820096, LOC104820107, LOC104820110, LOC104820142, LOC104820153, LOC104820165, LOC104820169, LOC104820173, LOC104820175, LOC104820180, LOC104820195, LOC104820199, LOC104820209, LOC104820216, LOC104820227, LOC104820232, LOC104820247, LOC104820248, LOC104820265,
LOC104820266, LOC104820275, LOC104820279, LOC104820314, LOC104820317, LOC104820322, LOC104820324, LOC104820345, LOC104820355, LOC104820360, LOC104820367, LOC104820370, LOC104820377, LOC104820387, LOC104820413, LOC104820427, LOC104820434, LOC104820439, LOC104820448, LOC104820450, LOC104820463, LOC104820496, LOC104820509, LOC104820511, LOC104820512,
LOC104820513, LOC104820515, LOC104820518, LOC104820521, LOC104820538, LOC104820558, LOC104820562, LOC104820568, LOC104820574, LOC104820599, LOC104820615, LOC104820618, LOC104820620, LOC104820637, LOC104820639, LOC104820695, LOC104820714, LOC104820717, LOC104820721, LOC104820732, LOC104820735, LOC104820741, LOC104820749, LOC104820762, LOC104820766,
LOC104820773, LOC104820776, LOC104820784, LOC104820789, LOC104820798, LOC104820806, LOC104820825, LOC104820852, LOC104820853, LOC104820857, LOC104820871, LOC104820884, LOC104820893, LOC104820894, LOC104820921, LOC104820924, LOC104820928, LOC104820952, LOC104820980, LOC104820997, LOC104821007, LOC104821008, LOC104821013, LOC104821028, LOC104821046,
LOC104821070, LOC104821074, LOC104821096, LOC104821111, LOC104821113, LOC104821134, LOC104821136, LOC104821150, LOC104821157, LOC104821162, LOC104821170, LOC104821172, LOC104821188, LOC104821190, LOC104821198, LOC104821218, LOC104821232, LOC104821238, LOC104821261, LOC104821266, LOC104821299, LOC104821301, LOC104821314, LOC104821315, LOC104821322,
LOC104821332, LOC104821336, LOC104821339, LOC104821344, LOC104821346, LOC104821349, LOC104821350, LOC104821371, LOC104821378, LOC104821381, LOC104821384, LOC104821388, LOC104821414, LOC104821432, LOC104821438, LOC104821456, LOC104821469, LOC104821488, LOC104821496, LOC104821506, LOC104821520, LOC104821530, LOC104821541, LOC104821557, LOC104821562,
LOC104821567, LOC104821570, LOC104821572, LOC104821590, LOC104821602, LOC104821611, LOC104821614, LOC104821621, LOC104821682, LOC104821691, LOC104821700, LOC104821704, LOC104821711, LOC104821721, LOC104821722, LOC104821723, LOC104821724, LOC104821729, LOC104821734, LOC104821746, LOC104821758, LOC104821784, LOC104821790, LOC104821798, LOC104821822,
LOC104821825, LOC104821832, LOC104821863, LOC104821870, LOC104821913, LOC104821931, LOC104821950, LOC104821955, LOC104821967, LOC104822011, LOC104822015, LOC104822019, LOC104822021, LOC104822033, LOC104822049, LOC104822060, LOC104822061, LOC104822067, LOC104822079, LOC104822098, LOC104822141, LOC104822142, LOC104822152, LOC104822164, LOC104822166,
LOC104822169, LOC104822186, LOC104822189, LOC104822191, LOC104822192, LOC104822198, LOC104822208, LOC104822213, LOC104822216, LOC104822217, LOC104822219, LOC104822239, LOC104822240, LOC104822247, LOC104822255, LOC104822304, LOC104822314, LOC104822356, LOC104822362, LOC104822370, LOC104822371, LOC104822419, LOC104822438, LOC104822448, LOC104822494,
LOC104822501, LOC104822505, LOC104822519, LOC104822522, LOC104822538, LOC104822539, LOC104822564, LOC104822588, LOC104822614, LOC104822616, LOC104822618, LOC104822645, LOC104822653, LOC104822657, LOC104822674, LOC104822680, LOC104822691, LOC104822700, LOC104822710, LOC104822756, LOC104822757, LOC104822764, LOC104822770, LOC104822776, LOC104822805,
LOC104822812, LOC104822824, LOC104822826, LOC104822836, LOC104822853, LOC104822863, LOC104822864, LOC104822871, LOC104822873, LOC104822884, LOC104822906, LOC104822928, LOC104822930, LOC104822942, LOC104822944, LOC104822974, LOC104822984, LOC104822986, LOC104822989, LOC104823007, LOC104823012, LOC104823016, LOC104823022, LOC104823025, LOC104823028,
LOC104823056, LOC104823069, LOC104823076, LOC104823077, LOC104823081, LOC104823088, LOC104823099, LOC104823110, LOC104823111, LOC104823118, LOC104823119, LOC104823121, LOC104823150, LOC104823157, LOC104823168, LOC104823183, LOC104823185, LOC104823221, LOC104823226, LOC104823229, LOC104823233, LOC104823244, LOC104823252, LOC104823283, LOC104823289,
LOC104823290, LOC104823294, LOC104823296, LOC104823302, LOC104823308, LOC104823315, LOC104823320, LOC104823340, LOC104823354, LOC104823366, LOC104823376, LOC104823390, LOC104823401, LOC104823402, LOC104823423, LOC104823424, LOC104823425, LOC104823432, LOC104823443, LOC104823447, LOC104823449, LOC104823473, LOC104823495, LOC104823498, LOC104823503,
LOC104823508, LOC104823526, LOC104823543, LOC104823572, LOC104823573, LOC104823578, LOC104823582, LOC104823587, LOC104823602, LOC104823610, LOC104823622, LOC104823649, LOC104823651, LOC104823654, LOC104823675, LOC104823676, LOC104823696, LOC104823731, LOC104823736, LOC104823737, LOC104823751, LOC104823755, LOC104823772, LOC104823799, LOC104823801,
LOC104823812, LOC104823828, LOC104823872, LOC104823926, LOC104823941, LOC104823959, LOC104823998, LOC104824001, LOC104824005, LOC104824014, LOC104824038, LOC104824039, LOC104824070, LOC104824081, LOC104824094, LOC104824122, LOC104824127, LOC104824131, LOC104824140, LOC104824146, LOC104824163, LOC104824164, LOC104824174, LOC104824175, LOC104824180,
LOC104824188, LOC104824190, LOC104824191, LOC104824199, LOC104824200, LOC104824213, LOC104824219, LOC104824227, LOC104824285, LOC104824299, LOC104824304, LOC104824314, LOC104824377, LOC104824387, LOC104824410, LOC104824423, LOC104824426, LOC104824428, LOC104824456, LOC104824471, LOC104824478, LOC104824485, LOC104824487, LOC104824502, LOC104824520,
LOC104824526, LOC104824529, LOC104824533, LOC104824539, LOC104824554, LOC104824572, LOC104824574, LOC104824582, LOC104824586, LOC104824587, LOC104824595, LOC104824599, LOC104824605, LOC104824620, LOC104824651, LOC104824655, LOC104824661, LOC104824662, LOC104824663, LOC104824665, LOC104824669, LOC104824671, LOC104824672, LOC104824695, LOC104824701,
LOC104824755, LOC104824757, LOC104824761, LOC104824777, LOC104824779, LOC104824784, LOC104824788, LOC104824792, LOC104824813, LOC104824858, LOC104824861, LOC104824877, LOC104824882, LOC104824931, LOC104824971, LOC104825010, LOC104825012, LOC104825017, LOC104825027, LOC104825030, LOC104825032, LOC104825080, LOC104825081, LOC104825096, LOC104825098,
LOC104825129, LOC104825130, LOC104825138, LOC104825141, LOC104825152, LOC104825163, LOC104825175, LOC104825194, LOC104825195, LOC104825200, LOC104825212, LOC104825236, LOC104825258, LOC104825265, LOC104825297, LOC104825305, LOC104825307, LOC104825308, LOC104825318, LOC104825321, LOC104825328, LOC104825330, LOC104825333, LOC104825338, LOC104825342,
LOC104825345, LOC104825348, LOC104825349, LOC104825350, LOC104825367, LOC104825377, LOC104825380, LOC104825390, LOC104825394, LOC104825399, LOC104825416, LOC104825419, LOC104825430, LOC104825508, LOC104825510, LOC104825535, LOC104825537, LOC104825538, LOC104825546, LOC104825567, LOC104825577, LOC104825616, LOC104825622, LOC104825642, LOC104825685,
LOC104825714, LOC104825733, LOC104825734, LOC104825740, LOC104825745, LOC104825759, LOC104825785, LOC104825820, LOC104825828, LOC104825844, LOC104825855, LOC104825856, LOC104825868, LOC104825873, LOC104825877, LOC104825894, LOC104825896, LOC104825897, LOC104825900, LOC104825909, LOC104825913, LOC104825918, LOC104825919, LOC104825952, LOC104825957,
LOC104825959, LOC104825963, LOC104825965, LOC104825977, LOC104825978, LOC104825984, LOC104826006, LOC104826008, LOC104826027, LOC104826035, LOC104826041, LOC104826055, LOC104826056, LOC104826069, LOC104826077, LOC104826090, LOC104826093, LOC104826138, LOC104826155, LOC104826162, LOC104826183, LOC104826207, LOC104826225, LOC104826227, LOC104826250,
LOC104826266, LOC104826285, LOC104826288, LOC104826295, LOC104826304, LOC104826324, LOC104826327, LOC104826328, LOC104826359, LOC104826365, LOC104826378, LOC104826388, LOC104826404, LOC104826443, LOC104826454, LOC104826457, LOC104826486, LOC104826495, LOC104826498, LOC104826502, LOC104826504, LOC104826542, LOC104826552, LOC104826560, LOC104826568,
LOC104826570, LOC104826574, LOC104826590, LOC104826610, LOC104826621, LOC104826630, LOC104826641, LOC104826663, LOC104826671, LOC104826718, LOC104826748, LOC104826753, LOC104826775, LOC104826779, LOC104826793, LOC104826794, LOC104826795, LOC104826818, LOC104826819, LOC104826827, LOC104826851, LOC104826852, LOC104826853, LOC104826867, LOC104826870,
LOC104826871, LOC104826880, LOC104826883, LOC104826889, LOC104826916, LOC104826921, LOC104826951, LOC104826959, LOC104826961, LOC104826984, LOC104826997, LOC104827002, LOC104827007, LOC104827012, LOC104827015, LOC104827041, LOC104827045, LOC104827055, LOC104827067, LOC104827071, LOC104827073, LOC104827083, LOC104827096, LOC104827098, LOC104827106,
LOC104827111, LOC104827130, LOC104827142, LOC104827144, LOC104827145, LOC104827165, LOC104827174, LOC104827193, LOC104827218, LOC104827234, LOC104827243, LOC104827248, LOC104827251, LOC104827273, LOC104827279, LOC104827299, LOC104827310, LOC104827333, LOC104827341, LOC104827367, LOC104827384, LOC104827387, LOC104827401, LOC104827402, LOC104827407,
LOC104827444, LOC104827446, LOC104827453, LOC104827477, LOC104827484, LOC104827491, LOC104827511, LOC104827541, LOC104827571, LOC104827573, LOC104827575, LOC104827599, LOC104827603, LOC104827625, LOC104827645, LOC104827658, LOC104827665, LOC104827667, LOC104827673, LOC104827676, LOC104827680, LOC104827689, LOC104827697, LOC104827710, LOC104827746,
LOC104827749, LOC104827750, LOC104827762, TRNAA-CGC, TRNAA-UGC, TRNAE-UUC, TRNAK-UUU, TRNAL-AAG, TRNAL-CAG, TRNAL-UAG, TRNAP-UGG, TRNAQ-CUG, TRNAR-UCG, TRNAR-UCU, TRNAS-AGA, TRNAT-AGU

Regulon: LOC104826039 targets
Product: ethylene-responsive transcription factor 9
